Organism: Avicennia marina
Source: MapMan bin assignment (PLAZA 5.0)

Genes assigned to this bin (1):
- MSTRG.21711

MapMan bin: Chromatin organisation > post-translational histone modification > histone acetylation > NuA4 histone acetyltransferase complex > module shared with NuA4/SWR1 complexes > recruitment factor component SWC4
Identifier: 12.3.1.1.5.3
Parent bin: Chromatin organisation > post-translational histone modification > histone acetylation > NuA4 histone acetyltransferase complex > module shared with NuA4/SWR1 complexes
